One subsystem of EMBL GEMs Lactobacillus pasteurii DSM 23907 CRBIP 24 76 type strain CRBIP 24 76, a genome-scale metabolic model of Lactobacillus pasteurii DSM 23907 CRBIP 24 76 type strain CRBIP 24 76: 8 reactions and 2 genes.
The model file names no subsystems; reactions are grouped by the subsystem or pathway that their identifiers have in BiGG, VMH, KEGG or MetaCyc, so a group may be only a fragment of its pathway.

reaction | equation | compartment | EC | gene rule | PMID
Deoxycytidine kinase | ATP + Deoxycytidine -> ADP + DCMP + H+ | cytosol | 2.7.1.145, 2.7.1.213, 2.7.1.74 | WP_009559554.1 | -
NAD kinase  GTP | GTP + NAD+ -> GDP + H+ + NADP+ | cytosol | 2.7.1.23 | WP_009560507.1 | -
NAD kinase  dATP | DATP + NAD+ -> DADP + H+ + NADP+ | cytosol | 2.7.1.23 | WP_009560507.1 | -
NAD kinase  dGTP | DGTP + NAD+ -> DGDP + H+ + NADP+ | cytosol | 2.7.1.23 | WP_009560507.1 | -
NAD kinase  dCTP | DCTP + NAD+ -> DCDP + H+ + NADP+ | cytosol | 2.7.1.23 | WP_009560507.1 | -
NAD kinase  dTTP | DTTP + NAD+ -> DTDP + H+ + NADP+ | cytosol | 2.7.1.23 | WP_009560507.1 | -
Phosphoribosylaminoimidazole synthetase | ATP + 2-(Formamido)-N1-(5-phospho-D-ribosyl)acetamidine -> ADP + 5-amino-1-(5-phospho-D-ribosyl)imidazole + H+ + Phosphate | cytosol | 6.3.3.1 | - | -
Uricase | 2 H2O + O2 + Urate -> Allantoin + CO2 + Hydrogen peroxide | cytosol | 1.7.3.3 | - | -

Genes: WP_009559554.1, WP_009560507.1

Subsystem: Nucleotides and nucleic acids